Organism: Microbacterium oleivorans. Proteins placed by automatic annotation (unreviewed entries).

Member: beta-ketoacyl-[acyl-carrier-protein] synthase III (EC 2.3.1.180). Genes: fabH (BW34_00272, A0A031FYK6)
  malonyl-[ACP] + acetyl-CoA + H(+) = 3-oxobutanoyl-[ACP] + CO2 + CoA [RHEA:12080]
Member: beta-ketoacyl-[acyl-carrier-protein] synthase I (EC 2.3.1.41); beta-ketoacyl-[acyl-carrier-protein] synthase II (EC 2.3.1.179). Genes: BW34_00270 (A0A031FZK9)
  a fatty acyl-[ACP] + malonyl-[ACP] + H(+) = a 3-oxoacyl-[ACP] + holo-[ACP] + CO2 [RHEA:22836]
  (9Z)-hexadecenoyl-[ACP] + malonyl-[ACP] + H(+) = 3-oxo-(11Z)-octadecenoyl-[ACP] + holo-[ACP] + CO2 [RHEA:55040]
Other members. Genes: acpP (BW34_00271, A0A031FZH7)

Pathway: fatty acid biosynthesis (lipid metabolism) in Microbacterium oleivorans.
